Ectoine biosynthesis in Saccharomonospora marina XMU15

Class: Amine and polyamine biosynthesis. Proteins placed by automatic annotation (unreviewed entries).

Sub-pathway: L-ectoine from L-aspartate 4-semialdehyde
Step 1 of 3: diaminobutyrate--2-oxoglutarate transaminase (EC 2.6.1.76). Genes: SacmaDRAFT_4835 (H5X013)
  L-2,4-diaminobutanoate + 2-oxoglutarate = L-aspartate 4-semialdehyde + L-glutamate [RHEA:11160]
Step 2 of 3: diaminobutyrate acetyltransferase (EC 2.3.1.178). Genes: ectA (SacmaDRAFT_4836, H5X014)
  L-2,4-diaminobutanoate + acetyl-CoA = (2S)-4-acetamido-2-aminobutanoate + CoA + H(+) [RHEA:16901]
Step 3 of 3: ectoine synthase (EC 4.2.1.108). Genes: ectC (SacmaDRAFT_4834, H5X012)
  (2S)-4-acetamido-2-aminobutanoate = L-ectoine + H2O [RHEA:17281]
